A KEGG organism pathway
Organism: Methanococcus voltae (Prokaryotes > Archaea > Methanobacteriota > Methanococcus)
Genes are placed on KEGG's reference pathway by orthology. The organism may not use every step.

## Reactions
D-Glucose 1-phosphate => UDP-glucose. UTP + D-Glucose 1-phosphate <=> Diphosphate + UDP-glucose (R00289, EC 2.7.7.9). Catalysed by UTP--glucose-1-phosphate uridylyltransferase: Mvol_0890.
Starch => D-Glucose 1-phosphate. Starch + Orthophosphate <=> Amylose + D-Glucose 1-phosphate (R02111, EC 2.4.1.1). Catalysed by glycogen phosphorylase: Mvol_0263.
D-Glucose 6-phosphate <=> D-Fructose 6-phosphate (R00771, EC 5.3.1.9). Catalysed by glucose-6-phosphate isomerase: Mvol_0111, Mvol_0051.
Starch <=> Dextrin + Maltose (R02112, EC 3.2.1.1). Catalysed by alpha-amylase: Mvol_0053, Mvol_0113.
Maltodextrin => Maltose. Maltodextrin + H2O <=> Maltose (R11262, EC 3.2.1.1). Catalysed by alpha-amylase: Mvol_0053, Mvol_0113.

This pathway is Starch and sucrose metabolism - Methanococcus voltae.
KEGG pathway mvo00500
Class: Metabolism > Carbohydrate metabolism
